Adenosylcobalamin biosynthesis in Solidesulfovibrio fructosivorans JJ]

Class: Cofactor biosynthesis. Proteins placed by automatic annotation (unreviewed entries).

Sub-pathway: cob(II)yrinate a,c-diamide from sirohydrochlorin (anaerobic route)
Step 6 of 10: cobalt-precorrin-5B (C(1))-methyltransferase (EC 2.1.1.195). Genes: cbiD (DesfrDRAFT_1639, E1JVJ0)
  Co-precorrin-5B + S-adenosyl-L-methionine = Co-precorrin-6A + S-adenosyl-L-homocysteine [RHEA:26285]
Step 10 of 10: cobyrinate a,c-diamide synthase (glutamine-hydrolyzing) (EC 6.3.5.11). Genes: cbiA (DesfrDRAFT_1640, E1JVJ1), cbiA (DesfrDRAFT_3582, E1K132)
  cob(II)yrinate + 2 L-glutamine + 2 ATP + 2 H2O = cob(II)yrinate a,c diamide + 2 L-glutamate + 2 ADP + 2 phosphate + 2 H(+) [RHEA:26289]

Sub-pathway: adenosylcobalamin from cob(II)yrinate a,c-diamide
Step 5 of 7: adenosylcobinamide-phosphate guanylyltransferase (EC 2.7.7.62); adenosylcobinamide kinase (EC 2.7.1.156). Genes: DesfrDRAFT_2721 (E1JYM2)
  adenosylcob(III)inamide phosphate + GTP + H(+) = adenosylcob(III)inamide-GDP + diphosphate [RHEA:22712]
  adenosylcob(III)inamide + GTP = adenosylcob(III)inamide phosphate + GDP + H(+) [RHEA:15765]
  adenosylcob(III)inamide + ATP = adenosylcob(III)inamide phosphate + ADP + H(+) [RHEA:15769]
Step 7 of 7: adenosylcobinamide-GDP ribazoletransferase (EC 2.7.8.26). Genes: cobS (DesfrDRAFT_2621, E1JYA6)
  alpha-ribazole + adenosylcob(III)inamide-GDP = adenosylcob(III)alamin + GMP + H(+) [RHEA:16049]
  alpha-ribazole 5'-phosphate + adenosylcob(III)inamide-GDP = adenosylcob(III)alamin 5'-phosphate + GMP + H(+) [RHEA:23560]

Not placed at a step:
Member: threonine-phosphate decarboxylase (EC 4.1.1.81). Genes: cobQ (DesfrDRAFT_2911, E1JZ62)
  O-phospho-L-threonine + H(+) = (R)-1-aminopropan-2-yl phosphate + CO2 [RHEA:11492]
Other members. Genes: cobD (DesfrDRAFT_1463, E1JV14), DesfrDRAFT_1636 (E1JVI7), DesfrDRAFT_1637 (E1JVI8), DesfrDRAFT_2538 (E1JY39), DesfrDRAFT_2702 (E1JYK3), DesfrDRAFT_2933 (E1JZ84)
